Organism: Litorimonas taeanensis. Proteins placed by automatic annotation (unreviewed entries).

Sub-pathway: L-cysteine from L-serine
Step 1 of 2: serine O-acetyltransferase (EC 2.3.1.30). Genes: DES40_0793 (A0A420WKM8)
  L-serine + acetyl-CoA = O-acetyl-L-serine + CoA [RHEA:24560]

Pathway: L-cysteine biosynthesis (amino-acid biosynthesis) in Litorimonas taeanensis.
